# Histidine metabolism - Phaeobacter sp. G2
KEGG pathway phae00340
Organism: Phaeobacter sp. G2 (Prokaryotes > Bacteria > Alphaproteobacteria > Phaeobacter)
Projected from a reference pathway through KEGG orthologs, so not all of it need apply to this organism.
Class: Metabolism > Amino acid metabolism

[Histidine biosynthesis, PRPP => histidine (module M00026, complete in this genome)]
(1) 5-Phospho-alpha-D-ribose 1-diphosphate <=> 1-(5-Phospho-D-ribosyl)-ATP. 1-(5-Phospho-D-ribosyl)-ATP + Diphosphate <=> ATP + 5-Phospho-alpha-D-ribose 1-diphosphate (R01071, EC 2.4.2.17). Catalysed by ATP phosphoribosyltransferase: hisG (N1037_07485); ATP phosphoribosyltransferase regulatory subunit: N1037_07480.
(2) 1-(5-Phospho-D-ribosyl)-ATP => Phosphoribosyl-AMP. 1-(5-Phospho-D-ribosyl)-ATP + H2O <=> Phosphoribosyl-AMP + Diphosphate (R04035, EC 3.6.1.31). Catalysed by phosphoribosyl-ATP pyrophosphohydrolase: N1037_08805.
(3) Phosphoribosyl-AMP => 5-(5-Phospho-D-ribosylaminoformimino)-1-(5-phosphoribosyl)-imidazole-4-carboxamide. Phosphoribosyl-AMP + H2O <=> 5-(5-Phospho-D-ribosylaminoformimino)-1-(5-phosphoribosyl)-imidazole-4-carboxamide (R04037, EC 3.5.4.19). Catalysed by phosphoribosyl-AMP cyclohydrolase: hisI (N1037_11165).
(4) 5-(5-Phospho-D-ribosylaminoformimino)-1-(5-phosphoribosyl)-imidazole-4-carboxamide <=> N-(5'-Phospho-D-1'-ribulosylformimino)-5-amino-1-(5''-phospho-D-ribosyl)-4-imidazolecarboxamide (R04640, EC 5.3.1.16). Catalysed by phosphoribosylformimino-5-aminoimidazole carboxamide ribotide isomerase: hisA (N1037_08820), N1037_13045.
(5) N-(5'-Phospho-D-1'-ribulosylformimino)-5-amino-1-(5''-phospho-D-ribosyl)-4-imidazolecarboxamide => D-erythro-1-(Imidazol-4-yl)glycerol 3-phosphate. N-(5'-Phospho-D-1'-ribulosylformimino)-5-amino-1-(5''-phospho-D-ribosyl)-4-imidazolecarboxamide + L-Glutamine <=> D-erythro-1-(Imidazol-4-yl)glycerol 3-phosphate + 1-(5'-Phosphoribosyl)-5-amino-4-imidazolecarboxamide + L-Glutamate (R04558, EC 4.3.2.10). Catalysed by imidazole glycerol-phosphate synthase subunit HisF: hisF (N1037_08810); imidazole glycerol-phosphate synthase subunit HisH: hisH (N1037_08845).
(6) D-erythro-1-(Imidazol-4-yl)glycerol 3-phosphate => 3-(Imidazol-4-yl)-2-oxopropyl phosphate. D-erythro-1-(Imidazol-4-yl)glycerol 3-phosphate <=> 3-(Imidazol-4-yl)-2-oxopropyl phosphate + H2O (R03457, EC 4.2.1.19). Catalysed by imidazoleglycerol-phosphate dehydratase: hisB (N1037_08850).
(7) 3-(Imidazol-4-yl)-2-oxopropyl phosphate <=> L-Histidinol phosphate. L-Histidinol phosphate + 2-Oxoglutarate <=> 3-(Imidazol-4-yl)-2-oxopropyl phosphate + L-Glutamate (R03243, EC 2.6.1.9). Catalysed by histidinol-phosphate aminotransferase: N1037_15835, hisC (N1037_16530).
(8) L-Histidinol phosphate => L-Histidinol. L-Histidinol phosphate + H2O <=> L-Histidinol + Orthophosphate (R03013, EC 3.1.3.15). Catalysed by histidinol-phosphatase: hisN (N1037_07285).
(9) L-Histidinol => L-Histidinal. L-Histidinol + NAD+ <=> L-Histidinal + NADH + H+ (R03012, EC 1.1.1.23). Catalysed by histidinol dehydrogenase: hisD (N1037_18920).
(10) L-Histidinal => L-Histidine. L-Histidinal + H2O + NAD+ <=> L-Histidine + NADH + H+ (R01163, EC 1.1.1.23). Catalysed by histidinol dehydrogenase: hisD.

[Histidine degradation, histidine => N-formiminoglutamate => glutamate (module M00045, complete in this genome)]
(1) L-Histidine => Urocanate. L-Histidine <=> Urocanate + Ammonia (R01168, EC 4.3.1.3). Catalysed by histidine ammonia-lyase: hutH (N1037_22810).
(2) Urocanate => 4-Imidazolone-5-propanoate. 4-Imidazolone-5-propanoate <=> Urocanate + H2O (R02914, EC 4.2.1.49). Catalysed by urocanate hydratase: N1037_22820.
(3) 4-Imidazolone-5-propanoate => N-Formimino-L-glutamate. 4-Imidazolone-5-propanoate + H2O <=> N-Formimino-L-glutamate (R02288, EC 3.5.2.7). Catalysed by imidazolonepropionase: hutI (N1037_22805).
(4) N-Formimino-L-glutamate => N-Formyl-L-glutamate. N-Formimino-L-glutamate + H2O <=> N-Formyl-L-glutamate + Ammonia (R02286, EC 3.5.3.13). Catalysed by formimidoylglutamate deiminase: N1037_22800.
(5) N-Formyl-L-glutamate => L-Glutamate. N-Formyl-L-glutamate + H2O <=> Formate + L-Glutamate (R00525, EC 3.5.1.68). Catalysed by N-formylglutamate deformylase: hutG (N1037_22815).

[Further reactions]
Imidazole-4-acetaldehyde => Imidazole-4-acetate. Imidazole-4-acetaldehyde + NAD+ + H2O <=> Imidazole-4-acetate + NADH + H+ (R04065, EC 1.2.1.3). Catalysed by aldehyde dehydrogenase (NAD+): N1037_01830, N1037_19110, N1037_19500, N1037_19630, N1037_19965.

[Modules complete in this genome]
Histidine biosynthesis, PRPP => histidine (M00026)
Histidine degradation, histidine => N-formiminoglutamate => glutamate (M00045)
